Sulfur relay system - Brevibacillus laterosporus
KEGG pathway blr04122
Organism: Brevibacillus laterosporus (Prokaryotes > Bacteria > Bacilli > Brevibacillus)
Genes are placed on KEGG's reference pathway by orthology. The organism may not use every step.
Class: Genetic Information Processing > Folding, sorting and degradation

Interactions and regulation (reference wiring, genes placed by orthology):
  BRLA_c013030 [iscS]/BRLA_c038700 [iscS] activates BRLA_c015200 [TST].
  BRLA_c039360 [moaX] binds BRLA_c039370 [moeB].
  BRLA_c039360 [moaX] activates BRLA_c039360 [moaX].
  BRLA_c013030 [iscS]/BRLA_c038700 [iscS] activates BRLA_c039370 [moeB].
  BRLA_c013030 [iscS]/BRLA_c038700 [iscS] activates BRLA_c038690 [thiI].

Genes:
  BRLA_c013030: cysteine desulfurase [K04487; EC 2.8.1.7]
  BRLA_c038700: cysteine desulfurase [K04487; EC 2.8.1.7]
  BRLA_c015200: 3-mercaptopyruvate sulfurtransferase [K01011; EC 2.8.1.1, 2.8.1.2]
  mnmA (BRLA_c027730): tRNA-specific 2-thiouridylase MnmA [K00566; EC 2.8.1.13]
  BRLA_c045130: cyclic pyranopterin monophosphate synthase [K03639; EC 4.1.99.22]
  BRLA_c039360: molybdopterin synthase catalytic subunit [K21142; EC 2.8.1.12]
  BRLA_c039370: molybdopterin-synthase adenylyltransferase [K21029; EC 2.7.7.80]
  moaC (BRLA_c039350): molybdenum cofactor biosynthesis protein C [K03637; EC 4.6.1.17]
  BRLA_c004400: molybdopterin adenylyltransferase [K03831; EC 2.7.7.75]
  moaB (BRLA_c011010): molybdenum cofactor biosynthesis protein B [K03638; EC 2.7.7.75]
  BRLA_c038690: putative tRNA sulfurtransferase [K03151; EC 2.8.1.4]
  thiS (BRLA_c028180): thiamine biosynthesis protein ThiS [K03154]
